# Redox homeostasis > ascorbate-based redox regulation > ascorbate metabolism > L-galactose biosynthesis pathway > GDP-D-mannose-epimerase (GME)

Organism: Micromonas commoda
Source: MapMan bin assignment (PLAZA 5.0)

Genes assigned to this bin (2):
- MCO17G082
- MCO09G112

Identifier: 10.5.6.1.4
Parent bin: Redox homeostasis > ascorbate-based redox regulation > ascorbate metabolism > L-galactose biosynthesis pathway
